linustatin bioactivation in Enterocloster clostridioformis
Subsystem of YL32 (AGStecher/OMM12-Resource), a genome-scale metabolic model of Enterocloster clostridioformis. It holds 15 reactions and 1 gene.

1. cellobiose glucohydrolase (rxn00020_c0), EC 3.2.1.21
   H2O + CELB => 2 beta-D-Glucose  (cytosol)
   Genes: QQQ98235_1

2. cellobiose glucohydrolase (rxn00222_c0), EC 3.2.1.21
   H2O + CELB => 2 D-Glucose  (cytosol)
   Genes: QQQ98235_1

3. beta-glucosidase (methyl-alpha-D-glucoside) (rxn09978_c0), EC 3.2.1.21
   H2O + alpha-Methyl-D-glucoside <=> D-Glucose + Methanol  (cytosol)
   Genes: QQQ98235_1

4. beta-glucosidase (rxn09979_c0), EC 3.2.1.21
   H2O + beta-Methylglucoside <=> D-Glucose + Methanol  (cytosol)
   Genes: QQQ98235_1

5. beta-D-Glucosyl-2-coumarinate glucohydrolase (rxn03402_c0), EC 3.2.1.21
   H2O + beta-D-Glucosyl-2-coumarinate => D-Glucose + 2-Coumarinate  (cytosol)
   Genes: QQQ98235_1

6. D-Glucoside glucohydrolase (rxn06403_c0), EC 3.2.1.21
   H2O + D-Glucoside => D-Glucose + ROH  (cytosol)
   Genes: QQQ98235_1

7. Cyanoglycoside glucohydrolase (rxn06823_c0), EC 3.2.1.21
   H2O + Cyanoglycoside => D-Glucose + Cyanohydrin  (cytosol)
   Genes: QQQ98235_1
   KEGG R04949; MetaNetX MNXR109242

8. cellobiose glucohydrolase (rxn15007_c0), EC 3.2.1.21
   H2O + beta-Cellobiose => 2 beta-D-Glucose  (cytosol)
   Genes: QQQ98235_1

9. cellobiose glucohydrolase (rxn15033_c0), EC 3.2.1.21
   H2O + alpha-Cellobiose => 2 ALPHA-D-GLUCOSE  (cytosol)
   Genes: QQQ98235_1

10. Cyanoglycoside glucohydrolase (rxn15501_c0), EC 3.2.1.21
   H2O + Cyanoglycoside => beta-D-Glucose + Cyanohydrin  (cytosol)
   Genes: QQQ98235_1

11. Cyanoglycoside glucohydrolase (rxn15502_c0), EC 3.2.1.21
   H2O + Cyanoglycoside => Cyanohydrin + ALPHA-D-GLUCOSE  (cytosol)
   Genes: QQQ98235_1

12. beta-D-Glucosyl-2-coumarinate glucohydrolase (rxn15505_c0), EC 3.2.1.21
   H2O + beta-D-Glucosyl-2-coumarinate => beta-D-Glucose + 2-Coumarinate  (cytosol)
   Genes: QQQ98235_1

13. beta-D-Glucosyl-2-coumarinate glucohydrolase (rxn15506_c0), EC 3.2.1.21
   H2O + beta-D-Glucosyl-2-coumarinate => 2-Coumarinate + ALPHA-D-GLUCOSE  (cytosol)
   Genes: QQQ98235_1

14. 1,4-beta-D-Glucan glucohydrolase (rxn15575_c0), EC 3.2.1.21
   H2O + Cellulose => beta-D-Glucose  (cytosol)
   Genes: QQQ98235_1

15. Extracellular cellulose degradation (rxn90112_c0), EC 3.2.1.21
   499 H2O + Cellulose-e0 => 500 D-Glucose  (extracellular space)
   Genes: QQQ98235_1